Protein lipoylation via endogenous pathway in Komagataeibacter sucrofermentans

Class: Protein modification. Proteins placed by automatic annotation (unreviewed entries).

Sub-pathway: protein N(6)-(lipoyl)lysine from octanoyl-[acyl-carrier-protein]
Step 1 of 2: lipoyl(octanoyl) transferase (EC 2.3.1.181). Genes: lipB (CFR77_05185, A0A318QJK9)
  octanoyl-[ACP] + L-lysyl-[protein] = N(6)-octanoyl-L-lysyl-[protein] + holo-[ACP] + H(+) [RHEA:17665]
Step 2 of 2: lipoyl synthase (EC 2.8.1.8). Genes: lipA (CFR77_08820, A0A318QH14)
  [[Fe-S] cluster scaffold protein carrying a second [4Fe-4S](2+) cluster] + N(6)-octanoyl-L-lysyl-[protein] + 2 oxidized [2Fe-2S]-[ferredoxin] + 2 S-adenosyl-L-methionine + 4 H(+) = [[Fe-S] cluster scaffold protein] + N(6)-[(R)-dihydrolipoyl]-L-lysyl-[protein] + 4 Fe(3+) + 2 hydrogen sulfide + 2 5'-deoxyadenosine + 2 L-methionine + 2 reduced [2Fe-2S]-[ferredoxin] [RHEA:16585]
